# Ribulose-phosphate 3-epimerase (Rpe, UniProt Q8VEE0)

Organism: Mus musculus
Cofactors: Fe2+
EC: 5.1.3.1

## Function
Catalyzes the reversible epimerization of D-ribulose 5-phosphate to D-xylulose 5-phosphate.

## Reactions catalysed
D-Ribulose 5-phosphate => Xylulose 5-phosphate